A KEGG organism pathway
Organism: Novosphingobium decolorationis (Prokaryotes > Bacteria > Alphaproteobacteria > Novosphingobium)
Derived from the reference map by orthology, which does not show that the pathway is active here.
Only part of this genome's gene assignments is listed here.

Reaction sequence 1
Step 1: alpha-D-Glucose => alpha-D-Glucose 6-phosphate. ATP + alpha-D-Glucose <=> ADP + alpha-D-Glucose 6-phosphate (R01786, EC 2.7.1.2). Catalysed by glucokinase: HT578_18715.
Step 2: alpha-D-Glucose 6-phosphate <=> D-Fructose 6-phosphate (R13199, EC 5.3.1.9). Catalysed by glucose-6-phosphate isomerase: pgi (HT578_04365).
Step 3: D-Fructose 6-phosphate => D-Fructose 1,6-bisphosphate. ATP + D-Fructose 6-phosphate <=> ADP + D-Fructose 1,6-bisphosphate (R00756, EC 2.7.1.11). Catalysed by 6-phosphofructokinase 2: HT578_05960.
Step 4: D-Fructose 1,6-bisphosphate <=> Glycerone phosphate + D-Glyceraldehyde 3-phosphate (R01068, EC 4.1.2.13). Catalysed by fructose-bisphosphate aldolase, class I: HT578_03655.
Step 5: Glycerone phosphate <=> D-Glyceraldehyde 3-phosphate. D-Glyceraldehyde 3-phosphate <=> Glycerone phosphate (R01015, EC 5.3.1.1). Catalysed by triosephosphate isomerase (TIM): HT578_02795.
Step 6: D-Glyceraldehyde 3-phosphate <=> 3-Phospho-D-glyceroyl phosphate. D-Glyceraldehyde 3-phosphate + Orthophosphate + NAD+ <=> 3-Phospho-D-glyceroyl phosphate + NADH + H+ (R01061, EC 1.2.1.12). Catalysed by glyceraldehyde 3-phosphate dehydrogenase (phosphorylating): gap (HT578_03670).
Step 7: 3-Phospho-D-glyceroyl phosphate <=> 3-Phospho-D-glycerate. ATP + 3-Phospho-D-glycerate <=> ADP + 3-Phospho-D-glyceroyl phosphate (R01512, EC 2.7.2.3). Catalysed by phosphoglycerate kinase: HT578_03660.
Step 8: 3-Phospho-D-glycerate <=> 2-Phospho-D-glycerate. 2-Phospho-D-glycerate <=> 3-Phospho-D-glycerate (R01518, EC 5.4.2.11). Catalysed by 2,3-bisphosphoglycerate-dependent phosphoglycerate mutase: gpmA (HT578_12440).
Step 9: 2-Phospho-D-glycerate <=> Phosphoenolpyruvate. 2-Phospho-D-glycerate <=> Phosphoenolpyruvate + H2O (R00658, EC 4.2.1.11). Catalysed by enolase 1/2/3: eno (HT578_01215).
Step 10: Phosphoenolpyruvate => Pyruvate. ATP + Pyruvate <=> ADP + Phosphoenolpyruvate (R00200, EC 2.7.1.40). Catalysed by pyruvate kinase: pyk (HT578_15940).

Reaction sequence 2
Step 1: Oxaloacetate => Phosphoenolpyruvate. ATP + Oxaloacetate <=> ADP + Phosphoenolpyruvate + CO2 (R00341, EC 4.1.1.49). Catalysed by phosphoenolpyruvate carboxykinase (ATP): HT578_03440.
Step 2: Phosphoenolpyruvate <=> 2-Phospho-D-glycerate. Reaction R00658 (eno), as in step 9 of reaction sequence 1.
Step 3: 2-Phospho-D-glycerate <=> 3-Phospho-D-glycerate. Reaction R01518 (gpmA), as in step 8 of reaction sequence 1.
Step 4: 3-Phospho-D-glycerate <=> 3-Phospho-D-glyceroyl phosphate. Reaction R01512 (HT578_03660), as in step 7 of reaction sequence 1.
Step 5: 3-Phospho-D-glyceroyl phosphate <=> D-Glyceraldehyde 3-phosphate. Reaction R01061 (gap), as in step 6 of reaction sequence 1.
Step 6: D-Glyceraldehyde 3-phosphate <=> Glycerone phosphate. Reaction R01015 (HT578_02795), as in step 5 of reaction sequence 1.
Step 7: Glycerone phosphate + D-Glyceraldehyde 3-phosphate <=> D-Fructose 1,6-bisphosphate. Reaction R01068 (HT578_03655), as in step 4 of reaction sequence 1.
Step 8: D-Fructose 1,6-bisphosphate => D-Fructose 6-phosphate. D-Fructose 1,6-bisphosphate + H2O <=> D-Fructose 6-phosphate + Orthophosphate (R00762, EC 3.1.3.11). Catalysed by fructose-1,6-bisphosphatase II / sedoheptulose-1,7-bisphosphatase: glpX (HT578_15525).

Reaction sequence 3
Step 1: Pyruvate + Thiamin diphosphate => 2-(alpha-Hydroxyethyl)thiamine diphosphate. Pyruvate + Thiamin diphosphate <=> 2-(alpha-Hydroxyethyl)thiamine diphosphate + CO2 (R00014, EC 1.2.4.1). Catalysed by pyruvate dehydrogenase E1 component subunit alpha: pdhA (HT578_02340); pyruvate dehydrogenase E1 component subunit beta: HT578_02335.
Step 2: 2-(alpha-Hydroxyethyl)thiamine diphosphate + Enzyme N6-(lipoyl)lysine <=> [Dihydrolipoyllysine-residue acetyltransferase] S-acetyldihydrolipoyllysine + Thiamin diphosphate (R03270, EC 1.2.4.1). Catalysed by pyruvate dehydrogenase E1 component subunit alpha: pdhA; pyruvate dehydrogenase E1 component subunit beta: HT578_02335.
Step 3: [Dihydrolipoyllysine-residue acetyltransferase] S-acetyldihydrolipoyllysine <=> Acetyl-CoA + Enzyme N6-(dihydrolipoyl)lysine. Acetyl-CoA + Enzyme N6-(dihydrolipoyl)lysine <=> CoA + [Dihydrolipoyllysine-residue acetyltransferase] S-acetyldihydrolipoyllysine (R02569, EC 2.3.1.12). Catalysed by pyruvate dehydrogenase E2 component (dihydrolipoyllysine-residue acetyltransferase): HT578_01615.
Alternative to steps 1-3: Pyruvate => Acetyl-CoA. Pyruvate + CoA + NAD+ <=> Acetyl-CoA + CO2 + NADH + H+ (R00209, EC 1.2.1.104). Catalysed by pyruvate dehydrogenase E1 component subunit alpha: pdhA; pyruvate dehydrogenase E1 component subunit beta: HT578_02335; dihydrolipoyl dehydrogenase: lpdA (HT578_01630), HT578_14770, lpdA (HT578_19425); pyruvate dehydrogenase E2 component (dihydrolipoyllysine-residue acetyltransferase): HT578_01615.
Step 4: Enzyme N6-(dihydrolipoyl)lysine <=> Enzyme N6-(lipoyl)lysine. Enzyme N6-(dihydrolipoyl)lysine + NAD+ <=> Enzyme N6-(lipoyl)lysine + NADH + H+ (R07618, EC 1.8.1.4). Catalysed by dihydrolipoyl dehydrogenase: lpdA, HT578_14770.

Further reactions
alpha-D-Glucose <=> beta-D-Glucose (R01602, EC 5.1.3.3). Catalysed by aldose 1-epimerase: HT578_07055, HT578_16910.
beta-D-Glucose => beta-D-Glucose 6-phosphate. ATP + beta-D-Glucose <=> ADP + beta-D-Glucose 6-phosphate (R01600, EC 2.7.1.2). Catalysed by glucokinase: HT578_18715.
alpha-D-Glucose 6-phosphate <=> beta-D-Glucose 6-phosphate (R02739, EC 5.3.1.9). Catalysed by glucose-6-phosphate isomerase: pgi.
alpha-D-Glucose 6-phosphate <=> beta-D-Fructose 6-phosphate (R02740, EC 5.3.1.9). Catalysed by glucose-6-phosphate isomerase: pgi.
Pyruvate <=> Phosphoenolpyruvate. ATP + Pyruvate + Orthophosphate <=> AMP + Phosphoenolpyruvate + Diphosphate (R00206, EC 2.7.9.1). Catalysed by pyruvate, orthophosphate dikinase: HT578_01370.
Acetyl-CoA => Acetate. ATP + Acetate + CoA <=> ADP + Acetyl-CoA + Orthophosphate (R00229, EC 6.2.1.13). Catalysed by acetate---CoA ligase (ADP-forming): HT578_02615, HT578_07730.
Acetate => Acetyl-CoA. ATP + Acetate + CoA <=> AMP + Diphosphate + Acetyl-CoA (R00235, EC 6.2.1.1). Catalysed by acetyl-CoA synthetase: acs (HT578_01655).
Acetaldehyde <=> Acetate. Acetaldehyde + NAD+ + H2O <=> Acetate + NADH + H+ (R00710, EC 1.2.1.3). Catalysed by aldehyde dehydrogenase (NAD+): HT578_07475, HT578_09115.
Acetaldehyde <=> Acetate. Acetaldehyde + NADP+ + H2O <=> Acetate + NADPH + H+ (R00711, EC 1.2.1.-). Catalysed by aldehyde dehydrogenase: HT578_10215, HT578_11270.
Ethanol <=> Acetaldehyde. Ethanol + NADP+ <=> Acetaldehyde + NADPH + H+ (R00746, EC 1.1.1.2). Catalysed by alcohol dehydrogenase (NADP+): HT578_19595.
Ethanol <=> Acetaldehyde. Ethanol + NAD+ <=> Acetaldehyde + NADH + H+ (R00754, EC 1.1.1.1). Catalysed by S-(hydroxymethyl)glutathione dehydrogenase / alcohol dehydrogenase: HT578_00675, HT578_09125; alcohol dehydrogenase, propanol-preferring: adhP (HT578_10210), HT578_21290, adhP (HT578_21500).
D-Glucose 1-phosphate <=> alpha-D-Glucose 6-phosphate (R00959, EC 5.4.2.2). Catalysed by phosphoglucomutase: HT578_20710.
Ethanol <=> Acetaldehyde. Ethanol + 2 Ferricytochrome c <=> 2 Ferrocytochrome c + Acetaldehyde + 2 H+ (R05198, EC 1.1.2.8). Catalysed by alcohol dehydrogenase (cytochrome c): HT578_11240.

This pathway is Glycolysis / Gluconeogenesis - Novosphingobium decolorationis.
KEGG pathway ndr00010
Class: Metabolism > Carbohydrate metabolism

Glycolysis is the process of converting glucose into pyruvate and generating small amounts of ATP (energy) and NADH (reducing power). It is a central pathway that produces important precursor metabolites: six-carbon compounds of glucose-6P and fructose-6P and three-carbon compounds of glycerone-P, glyceraldehyde-3P, glycerate-3P, phosphoenolpyruvate, and pyruvate. Acetyl-CoA, another important precursor metabolite, is produced by oxidative decarboxylation of pyruvate. When the enzyme genes of this pathway are examined in completely sequenced genomes, the reaction steps of three-carbon compounds from glycerone-P to pyruvate form a conserved core module, which is found in almost all organisms and which sometimes contains operon structures in bacterial genomes. Gluconeogenesis is a synthesis pathway of glucose from noncarbohydrate precursors. It is essentially a reversal of glycolysis with minor variations of alternative paths.

Modules complete in this genome
Glycolysis, core module involving three-carbon compounds (M00002)
Gluconeogenesis, oxaloacetate => fructose-6P (M00003)
Glycolysis (Embden-Meyerhof pathway), glucose => pyruvate (M00001)
Pyruvate oxidation, pyruvate => acetyl-CoA (M00307)
